Organism: Erigeron canadensis
Source: MapMan bin assignment (PLAZA 5.0)

Factor (7):
ECA240G1774, ECA236G2711, ECA234G4789, ECA234G1226, ECA234G2000, ECA236G2156, ECA232G2912

Factor (6):
ECA232G4464, ECA233G1672, ECA238G3466, ECA240G2427, ECA246G2225, ECA247G2959

Factor (5):
ECA233G2965 ECA234G0533 ECA236G3954 ECA240G3357 ECA246G3617

PPR-type factor activities (51):
ECA232G3011, ECA232G3570, ECA232G4213, ECA232G4730, ECA233G0489, ECA233G1724, ECA233G3493, ECA233G3974, ECA233G4980, ECA233G5969, ECA234G0114, ECA234G0763, ECA234G0834, ECA234G1109, ECA234G1551, ECA234G1618, ECA234G2341, ECA234G3377, ECA234G4037, ECA236G0805, ECA236G0929, ECA236G1850, ECA238G1410, ECA238G2694, ECA238G3491,
ECA240G1519, ECA240G1941, ECA240G2381, ECA240G2885, ECA240G4836, ECA246G0501, ECA246G0709, ECA246G1127, ECA246G1268, ECA246G1324, ECA246G1987, ECA246G2144, ECA246G2547, ECA246G2801, ECA246G3654, ECA246G4048, ECA247G0229, ECA247G0694, ECA247G2936, ECA248G0610, ECA248G1254, ECA248G2493, ECA248G2970, ECA248G3593, ECA248G3599,
ECA248G3722

Co-factor (1):
ECA232G0910

MapMan bin: RNA processing > organelle machinery > RNA modification > C-to-U RNA editing
Identifier: 16.11.3.3
Parent bin: RNA processing > organelle machinery > RNA modification
Child terms with annotated genes: RNA processing > organelle machinery > RNA modification > C-to-U RNA editing > RNA editing factor (MORF) (7); RNA processing > organelle machinery > RNA modification > C-to-U RNA editing > RNA editing factor (ORRM) (6); RNA processing > organelle machinery > RNA modification > C-to-U RNA editing > RNA editing factor (OZ) (5); RNA processing > organelle machinery > RNA modification > C-to-U RNA editing > PPR-type RNA editing factor activities (51); RNA processing > organelle machinery > RNA modification > C-to-U RNA editing > RNA editing co-factor (WTG1) (1)
